One subsystem of 1802.11 (emmamglass/ProbioticsAndWomensHealth), a genome-scale metabolic model of Mycobacterium farcinogenes: 14 reactions and 52 genes.
The model file names no subsystems; reactions are grouped by the subsystem or pathway that their identifiers have in BiGG, VMH, KEGG or MetaCyc, so a group may be only a fragment of its pathway.
Gene identifiers with a prefix, such as mva:Mvan_5896, appear to be sequence matches in KEGG and can belong to other species.

reaction | equation | compartment | EC | gene rule | PMID
(R)-S-Lactoylglutathione methylglyoxal-lyase (isomerizing) | (R)-S-Lactoylglutathione <-> GSH + 2-Oxopropanal | cytosol | 4.4.1.5 | mva:Mvan_5896 or mche:BB28_15405 or haxi:HAALTHF_01000n or mdx:BTO20_14665 or rtn:A6122_0786 or mln:A9174_30345 or mmed:Mame_04769 or run:DR864_03415 or nfa:NFA_33420 or pchi:PC41400_13545 or amij:EQM06_11075 or btk:BT9727_2965 or ssyi:EKG83_32570 or lmf:LMOf2365_1111 or bme:BMEI0164 or rta:Rta_21340 or myo:OEM_00850 or mart:BTR34_16210 or vpi:BW732_00610 | -
Glyoxalase Ii | H2O + (R)-S-Lactoylglutathione <-> GSH + H+ + D-Lactate | cytosol | 3.1.2.6 | ova:OBV_02750 or dfo:Dform_00991 or srg:XF24_00487 or myv:G155_19295 or pms:KNP414_03351 or vcc:FAZ90_03945 or srn:A4G23_00261 or lagg:B0E33_20000 or nno:NONO_c22870 or myv:G155_13520 or myv:G155_16040 | -
(R)-Lactate Hydro-Lyase | H2O + 2-Oxopropanal -> D-Lactate + H+ | cytosol | 4.2.1.130 | mft:XA26_13060 | -
Acylphosphatase | H2O + Acetylphosphate -> Phosphate + Acetate + H+ | cytosol | 3.6.1.7 | mft:XA26_24000 | -
ATP:acetate adenylyltransferase | ATP + Acetate -> Acetyl adenylate + PPi | cytosol | 6.2.1.1 | lok:Loa_02491 or msv:Mesil_1587 or mft:XA26_12180 or rch:RUM_09930 or tcb:TCARB_0218 or myv:G155_27310 | -
Acetyl Adenylate:Coa Acetyltransferase | CoA + Acetyl adenylate <-> AMP + Acetyl-CoA + H+ | cytosol | 6.2.1.1 | lok:Loa_02491 or msv:Mesil_1587 or mft:XA26_12180 or rch:RUM_09930 or tcb:TCARB_0218 or myv:G155_27310 | -
Malate Synthase | H2O + Acetyl-CoA + Glyoxalate -> CoA + H+ + L-Malate | cytosol | 2.3.3.9, 4.1.3.2 | myv:G155_16550 | -
'malic' enzyme | L-Malate + NAD <-> Pyruvate + NADH + CO2 | cytosol | 1.1.1.38, 1.1.1.39 | cyi:CBM981_0512 or bsol:FSW04_19880 or mft:XA26_44740 | -
NTP:pyruvate O2-phosphotransferase | NTP + Pyruvate <-> NDP + Phosphoenolpyruvate + H+ | cytosol | 2.7.1.40 | myv:G155_14770 or mlp:MLM_2537 | -
Phosphoenolpyruvate Carboxylase | H2O + CO2 + Phosphoenolpyruvate <-> Phosphate + Oxaloacetate + H+ | cytosol | 4.1.1.31 | myv:G155_14095 | -
(S)-Malate:(acceptor) oxidoreductase | FAD + L-Malate <-> Oxaloacetate + FADH2 | cytosol | 1.1.5.4 | acti:UA75_05545 or mft:XA26_25230 | -
Pyruvate:Ubiquinone Oxidoreductase | Ferricytochrome b1 + H2O + Pyruvate <-> Ferrocytochrome b1 + CO2 + Acetate + 2 H+ | cytosol | 1.2.5.1 | myv:G155_10945 or nah:F5544_32900 or msm:MSMEG_5826 | -
L-Lactate Dehydrogenase (Ferricytochrome) | 2 Cytochrome c3+ + L-Lactate <-> Pyruvate + 2 H+ + 2 Cytochrome c2+ | cytosol | 1.1.2.3 | myv:G155_07140 | -
(S)-Lactate:oxygen 2-oxidoreductase(decarboxylating) | L-Lactate + O2 -> H2O + CO2 + Acetate | cytosol | 1.13.12.4 | myv:G155_11870 | -

Genes: mva:Mvan_5896, mche:BB28_15405, haxi:HAALTHF_01000n, mdx:BTO20_14665, rtn:A6122_0786, mln:A9174_30345, mmed:Mame_04769, run:DR864_03415, nfa:NFA_33420, pchi:PC41400_13545, amij:EQM06_11075, btk:BT9727_2965, ssyi:EKG83_32570, lmf:LMOf2365_1111, bme:BMEI0164, rta:Rta_21340, myo:OEM_00850, mart:BTR34_16210, vpi:BW732_00610, cyi:CBM981_0512, bsol:FSW04_19880, mft:XA26_44740, mft:XA26_13060, ova:OBV_02750, dfo:Dform_00991, srg:XF24_00487, myv:G155_19295, pms:KNP414_03351, vcc:FAZ90_03945, srn:A4G23_00261, lagg:B0E33_20000, nno:NONO_c22870, myv:G155_13520, myv:G155_16040, myv:G155_16550, acti:UA75_05545, mft:XA26_25230, mft:XA26_24000, lok:Loa_02491, msv:Mesil_1587, mft:XA26_12180, rch:RUM_09930, tcb:TCARB_0218, myv:G155_27310, myv:G155_11870, myv:G155_14095, myv:G155_14770, mlp:MLM_2537, myv:G155_10945, nah:F5544_32900, msm:MSMEG_5826, myv:G155_07140

Subsystem: Pyruvate metabolism